# Protein biosynthesis > ribosome biogenesis > large ribosomal subunit (LSU) > LSU proteome > component RPL17

Organism: Magnolia biondii
Source: MapMan bin assignment (PLAZA 5.0)

Genes assigned to this bin (3):
- MBI07_g34627_MAGBIO
- MBI11_g07458_MAGBIO
- MBI17_g34582_MAGBIO

Identifier: 17.1.2.1.17
Parent bin: Protein biosynthesis > ribosome biogenesis > large ribosomal subunit (LSU) > LSU proteome
